MapMan bin: Cell cycle organisation > mitosis and meiosis > chromatin condensation > condensin II complex > component CAP-H2
Species: Quercus lobata
Database: MapMan bin assignment (PLAZA 5.0)
Identifier: 13.3.1.3.3
Parent bin: Cell cycle organisation > mitosis and meiosis > chromatin condensation > condensin II complex

Genes assigned to this bin (1):
- HEB2 (condensin-2 complex subunit H2-like protein)
